IMP biosynthesis via salvage pathway in Dichomitus squalens

Class: Purine metabolism. Proteins placed by automatic annotation (unreviewed entries).

Other members. Genes: BD310DRAFT_948126 (A0A4Q9NRN2)
